Toluene degradation - Mameliella alba
KEGG pathway malu00623
Organism: Mameliella alba (Prokaryotes > Bacteria > Alphaproteobacteria > Mameliella)
Genes are placed on KEGG's reference pathway by orthology. The organism may not use every step.
Class: Metabolism > Xenobiotics biodegradation and metabolism

## Reactions
  4-Methylcatechol => 3-Methyl-cis,cis-hexadienedioate. 4-Methylcatechol + Oxygen <=> 3-Methyl-cis,cis-hexadienedioate (R05299, EC 1.13.11.1). Catalysed by catechol 1,2-dioxygenase: KU6B_25180.
  3-Methyl-cis,cis-hexadienedioate => 4-Methylmuconolactone. 4-Methylmuconolactone <=> 3-Methyl-cis,cis-hexadienedioate (R05300, EC 5.5.1.1). Catalysed by muconate cycloisomerase: catB (KU6B_25190).
  3-Methyl-cis,cis-hexadienedioate <=> 3-Methylmuconolactone (R09229, EC 5.5.1.1). Catalysed by muconate cycloisomerase: catB.
  3-Chloro-2-methyldienelactone => 3-Chloro-2-methylmaleylacetate. 3-Chloro-2-methyldienelactone + H2O <=> 3-Chloro-2-methylmaleylacetate (R09220, EC 3.1.1.45). Catalysed by carboxymethylenebutenolidase: KU6B_10600, KU6B_25130.
  2-Chloro-5-methyl-cis-dienelactone => 2-Chloro-5-methylmaleylacetate. 2-Chloro-5-methyl-cis-dienelactone + H2O <=> 2-Chloro-5-methylmaleylacetate (R09222, EC 3.1.1.45). Catalysed by carboxymethylenebutenolidase: KU6B_10600, KU6B_25130.
